GDP-L-fucose biosynthesis via de novo pathway in Allorhodopirellula heiligendammensis

Class: Nucleotide-sugar biosynthesis. Proteins placed by automatic annotation (unreviewed entries).

Sub-pathway: GDP-L-fucose from GDP-alpha-D-mannose
Step 2 of 2: GDP-L-fucose synthase (EC 1.1.1.271). Genes: fcl (Poly21_41800, A0A5C6C011)
  GDP-beta-L-fucose + NADP(+) = GDP-4-dehydro-alpha-D-rhamnose + NADPH + H(+) [RHEA:18885]
